# Coenzyme metabolism > phylloquinone biosynthesis > multifunctional phylloquinone biosynthesis protein (PHYLLO)

Organism: Lactuca sativa
Source: MapMan bin assignment (PLAZA 5.0)

Genes assigned to this bin (1):
- Lsat_1_v5_gn_4_21341

Identifier: 7.14.3
Parent bin: Coenzyme metabolism > phylloquinone biosynthesis
